Glycosylphosphatidylinositol-anchor biosynthesis in Volvox africanus

Class: Glycolipid biosynthesis. Proteins placed by automatic annotation (unreviewed entries).

Other members. Genes: Vafri_17666 (A0A8J4BJR2), Vafri_17704 (A0A8J4BL57), Vafri_6972 (A0A8J4EXP6)
